Organism: Rattus norvegicus (translated from human by orthology)

Regulation collected from pathway and interaction resources:
- A0A0G2JSI8 regulates transcription of [this gene product] [HTRIdb; PMID 20610535]
- Binding partners, no direction known: A0A0G2JSI8 [HPRD, NetPath; PMID 12612053]; Park7 [HPRD, Lit-BM-17, NetPath; PMID 12612053]

Target: Efcab6
Identifier: F1LZH7